MapMan bin: Vesicle trafficking > post-Golgi trafficking > clathrin coated vesicle (CCV) machinery > TPLATE cargo co-adaptor complex
Species: Actinidia chinensis
Database: MapMan bin assignment (PLAZA 5.0)
Identifier: 22.3.1.7
Parent bin: Vesicle trafficking > post-Golgi trafficking > clathrin coated vesicle (CCV) machinery
Child terms with annotated genes: Vesicle trafficking > post-Golgi trafficking > clathrin coated vesicle (CCV) machinery > TPLATE cargo co-adaptor complex > component TPLATE (1); Vesicle trafficking > post-Golgi trafficking > clathrin coated vesicle (CCV) machinery > TPLATE cargo co-adaptor complex > component TML (2); Vesicle trafficking > post-Golgi trafficking > clathrin coated vesicle (CCV) machinery > TPLATE cargo co-adaptor complex > component LOLITA (2); Vesicle trafficking > post-Golgi trafficking > clathrin coated vesicle (CCV) machinery > TPLATE cargo co-adaptor complex > component TWD40 (4); Vesicle trafficking > post-Golgi trafficking > clathrin coated vesicle (CCV) machinery > TPLATE cargo co-adaptor complex > component TASH3 (1); Vesicle trafficking > post-Golgi trafficking > clathrin coated vesicle (CCV) machinery > TPLATE cargo co-adaptor complex > component CAP1/ECA4 (2); Vesicle trafficking > post-Golgi trafficking > clathrin coated vesicle (CCV) machinery > TPLATE cargo co-adaptor complex > component EH (4)

Vesicle trafficking > post-Golgi trafficking > clathrin coated vesicle (CCV) machinery > TPLATE cargo co-adaptor complex > component TPLATE (1):
- Actinidia30894

Vesicle trafficking > post-Golgi trafficking > clathrin coated vesicle (CCV) machinery > TPLATE cargo co-adaptor complex > component TML (2):
Actinidia15717 Actinidia14649

Vesicle trafficking > post-Golgi trafficking > clathrin coated vesicle (CCV) machinery > TPLATE cargo co-adaptor complex > component LOLITA (2):
- Actinidia18100
- Actinidia36285

Vesicle trafficking > post-Golgi trafficking > clathrin coated vesicle (CCV) machinery > TPLATE cargo co-adaptor complex > component TWD40 (4):
Actinidia02768 Actinidia11708 Actinidia16507 Actinidia17722

Vesicle trafficking > post-Golgi trafficking > clathrin coated vesicle (CCV) machinery > TPLATE cargo co-adaptor complex > component TASH3 (1):
- Actinidia02465

Vesicle trafficking > post-Golgi trafficking > clathrin coated vesicle (CCV) machinery > TPLATE cargo co-adaptor complex > component CAP1/ECA4 (2):
Actinidia22341 Actinidia26381

Vesicle trafficking > post-Golgi trafficking > clathrin coated vesicle (CCV) machinery > TPLATE cargo co-adaptor complex > component EH (4):
Actinidia17353 Actinidia22891 Actinidia28609 Actinidia37913
